# Cell division > cytokinesis > cell-plate formation > phragmoplastin-interacting factor (PHIP1)

Organism: Physcomitrium patens
Source: MapMan bin assignment (MapMan store resource 542)

Genes assigned to this bin (1):
- pp3c14_1940v3.1

Identifier: 13.4.2.7
Parent bin: Cell division > cytokinesis > cell-plate formation
